Lelliottia_amnigena_S18_bc18__testmultiplegenomes_RAST_fbamodel_SEED_model (TheMEMOLab/SalmonMicrobialGenomeAtlas_SMGA): Terpenoid backbone biosynthesis
Organism: Lelliottia amnigena
11 reactions and 8 genes.
The model file names no subsystems; reactions are grouped by the subsystem or pathway that their identifiers have in BiGG, VMH, KEGG or MetaCyc, so a group may be only a fragment of its pathway.

1. 1-Deoxy-D-xylulose-5-phosphate isomeroreductase (rxn03958_c0), EC 1.1.1.267
   NADP + 2-C-methyl-D-erythritol4-phosphate <-> NADPH + H+ + 1-deoxy-D-xylulose5-phosphate  (cytosol_0)
   Genes: Lelliottia_amnigena_S18_bc18__testmultiplegenomes.RAST.CDS.3695

2. 1-hydroxy-2-methyl-2-(E)-butenyl 4-diphosphate reductase (dmpp) (rxn08352_c0), EC 1.17.1.2
   NADH + H+ + 1-Hydroxy-2-methyl-2-butenyl 4-diphosphate -> H2O + NAD + DMAPP  (cytosol_0)
   Genes: Lelliottia_amnigena_S18_bc18__testmultiplegenomes.RAST.CDS.3550

3. Isopentenyl-diphosphate delta3-delta2-isomerase (rxn00830_c0), EC 5.3.3.2
   Isopentenyldiphosphate <-> DMAPP  (cytosol_0)
   Genes: Lelliottia_amnigena_S18_bc18__testmultiplegenomes.RAST.CDS.1867

4. Dimethylallyl-diphosphate:isopentenyl-diphosphate (rxn01213_c0), EC 2.5.1.1
   Isopentenyldiphosphate + DMAPP -> PPi + H+ + Geranyldiphosphate  (cytosol_0)
   Genes: Lelliottia_amnigena_S18_bc18__testmultiplegenomes.RAST.CDS.3834

5. Geranyl-diphosphate:isopentenyl-diphosphate geranyltrans-transferase (rxn01466_c0), EC 2.5.1.10
   Isopentenyldiphosphate + Geranyldiphosphate -> PPi + H+ + Farnesyldiphosphate  (cytosol_0)
   Genes: Lelliottia_amnigena_S18_bc18__testmultiplegenomes.RAST.CDS.3834

6. 2E 6E farnesyl diphosphate isopentenyl diphosphate farnesyltranstransferase adding 5 isopentenyl units (rxn09037_c0), EC 2.5.1.90
   5 Isopentenyldiphosphate + Farnesyldiphosphate -> 5 PPi + 5 H+ + Farnesylfarnesylgeraniol  (cytosol_0)
   Genes: Lelliottia_amnigena_S18_bc18__testmultiplegenomes.RAST.CDS.2217

7. CTP: 2-C-Methyl-D-erythritol 4-phosphate cytidylyltransferase (rxn03907_c0), EC 2.7.7.60
   CTP + 2-C-methyl-D-erythritol4-phosphate -> PPi + 4--cytidine5-diphospho-2-C-methyl-D-erythritol  (cytosol_0)
   Genes: Lelliottia_amnigena_S18_bc18__testmultiplegenomes.RAST.CDS.1761

8. ATP 4 Cytidine 5 diphospho 2 C methyl D erythritol 2 phosphotransferase (rxn03908_c0), EC 2.7.1.148
   ATP + 4--cytidine5-diphospho-2-C-methyl-D-erythritol -> ADP + H+ + 2-phospho-4--cytidine5-diphospho-2-C-methyl-D-erythritol  (cytosol_0)
   Genes: Lelliottia_amnigena_S18_bc18__testmultiplegenomes.RAST.CDS.542

9. 2 Phospho 4 cytidine 5 diphospho 2 C methyl D erythritol CMP lyase cyclizing (rxn03910_c0), EC 4.6.1.12
   2-phospho-4--cytidine5-diphospho-2-C-methyl-D-erythritol <-> CMP + 2-C-methyl-D-erythritol2-4-cyclodiphosphate  (cytosol_0)
   Genes: Lelliottia_amnigena_S18_bc18__testmultiplegenomes.RAST.CDS.1760

10. isopentenyl-diphosphate:NAD(P)+ oxidoreductase (rxn04113_c0), EC 1.17.1.2
   NADPH + H+ + 1-Hydroxy-2-methyl-2-butenyl 4-diphosphate -> H2O + NADP + Isopentenyldiphosphate  (cytosol_0)
   Genes: Lelliottia_amnigena_S18_bc18__testmultiplegenomes.RAST.CDS.3550

11. 2E 6E farnesyl diphosphate isopentenyl diphosphate cistransferase adding 8 isopentenyl units (rxn04308_c0), EC 2.5.1.31
   trans,trans,cis-Geranylgeranyl diphosphate + 7 Isopentenyldiphosphate -> Bactoprenyl diphosphate + 7 PPi + 7 H+  (cytosol_0)
   Genes: unknown gene

Genes: Lelliottia_amnigena_S18_bc18__testmultiplegenomes.RAST.CDS.3695, Lelliottia_amnigena_S18_bc18__testmultiplegenomes.RAST.CDS.1867, Lelliottia_amnigena_S18_bc18__testmultiplegenomes.RAST.CDS.1760, Lelliottia_amnigena_S18_bc18__testmultiplegenomes.RAST.CDS.542, Lelliottia_amnigena_S18_bc18__testmultiplegenomes.RAST.CDS.3550, Lelliottia_amnigena_S18_bc18__testmultiplegenomes.RAST.CDS.1761, Lelliottia_amnigena_S18_bc18__testmultiplegenomes.RAST.CDS.3834, Lelliottia_amnigena_S18_bc18__testmultiplegenomes.RAST.CDS.2217